Pathway: Lysosome - Pyrgilauda ruficollis (rufous-necked snowfinch)
KEGG pathway pruf04142
Organism: Pyrgilauda ruficollis (rufous-necked snowfinch) (Eukaryotes > Animals > Birds > Passeriformes)
Genes are placed on KEGG's reference pathway by orthology. The organism may not use every step.
Class: Cellular Processes > Transport and catabolism

[Genes]
* PIKFYVE (121356490): 1-phosphatidylinositol 3-phosphate 5-kinase isoform X1 [K00921; EC 2.7.1.150]
* LIPA (121350148): lysosomal acid lipase/cholesteryl ester hydrolase isoform X1 [K01052; EC 3.1.1.13]
* 121350160: lysosomal acid lipase/cholesteryl ester hydrolase-like [K01052; EC 3.1.1.13]
* 121358257: lipase member K-like [K01052; EC 3.1.1.13]
* PPT1 (121349942): palmitoyl-protein thioesterase 1 [K01074; EC 3.1.2.22]
* NAGPA (121350698): N-acetylglucosamine-1-phosphodiester alpha-N-acetylglucosaminidase isoform X1 [K01125; EC 3.1.4.45]
* GALNS (121362139): LOW QUALITY PROTEIN: N-acetylgalactosamine-6-sulfatase [K01132; EC 3.1.6.4]
* ARSA (121355042): LOW QUALITY PROTEIN: arylsulfatase A [K01134; EC 3.1.6.8]
* ARSB (121355467): arylsulfatase B [K01135; EC 3.1.6.12]
* IDS (121363238): iduronate 2-sulfatase isoform X1 [K01136; EC 3.1.6.13]
* GNS (121352584): N-acetylglucosamine-6-sulfatase isoform X1 [K01137; EC 3.1.6.14]
* DNASE2B (121362121): deoxyribonuclease-2-beta isoform X1 [K01158; EC 3.1.22.1]
* GLA (121363164): alpha-galactosidase A isoform X1 [K01189; EC 3.2.1.22]
* MANBA (121362641): beta-mannosidase [K01192; EC 3.2.1.25]
* GUSB (121361619): beta-glucuronidase [K01195; EC 3.2.1.31]
* HYAL3 (121351109): hyaluronidase-3 [K01197; EC 3.2.1.35]
* HYAL2 (121352862): hyaluronidase-2 isoform X1 [K01197; EC 3.2.1.35]
* HYAL1 (121352879): hyaluronidase-1 [K01197; EC 3.2.1.35]
* 121355777: hyaluronidase-1-like [K01197; EC 3.2.1.35]
* 121355815: hyaluronidase PH-20-like [K01197; EC 3.2.1.35]
* 121352145: lysosomal acid glucosylceramidase-like [K01201; EC 3.2.1.45]
* 121352162: lysosomal acid glucosylceramidase-like [K01201; EC 3.2.1.45]
* 121352163: lysosomal acid glucosylceramidase-like [K01201; EC 3.2.1.45]
* GALC (121356045): LOW QUALITY PROTEIN: galactocerebrosidase [K01202; EC 3.2.1.46]
* NAGA (121361071): LOW QUALITY PROTEIN: alpha-N-acetylgalactosaminidase [K01204; EC 3.2.1.49]
* NAGLU (121351132): alpha-N-acetylglucosaminidase [K01205; EC 3.2.1.50]
* FUCA1 (121349972): tissue alpha-L-fucosidase [K01206; EC 3.2.1.51]
* FUCA2 (121354826): LOW QUALITY PROTEIN: plasma alpha-L-fucosidase [K01206; EC 3.2.1.51]
* IDUA (121355383): alpha-L-iduronidase isoform X1 [K01217; EC 3.2.1.76]
* CTSC (121362284): dipeptidyl peptidase 1 [K01275; EC 3.4.14.1]
* TPP1 (121355144): tripeptidyl-peptidase 1 [K01279; EC 3.4.14.9]
* 121351067: cathepsin G-like [K01319; EC 3.4.21.20]
* 121361826: mast cell protease 1A-like isoform X1 [K01319; EC 3.4.21.20]
* CTSB (121360759): cathepsin B [K01363; EC 3.4.22.1]
* 121349902: LOW QUALITY PROTEIN: procathepsin L-like [K01365; EC 3.4.22.15]
* CTSL (121360691): procathepsin L [K01365; EC 3.4.22.15]
* CTSH (121352244): pro-cathepsin H [K01366; EC 3.4.22.16]
* 121353497: cathepsin S-like [K01368; EC 3.4.22.27]
* LGMN (121356028): legumain isoform X1 [K01369; EC 3.4.22.34]
* CTSK (121353488): cathepsin K [K01371; EC 3.4.22.38]
* CTSO (121360369): cathepsin O [K01374; EC 3.4.22.42]
* CTSD (121360944): cathepsin D [K01379; EC 3.4.23.5]
* CTSE (121349772): cathepsin E [K01382; EC 3.4.23.34]
* 121352500: cathepsin E-like [K01382; EC 3.4.23.34]
* AGA (121360374): N(4)-(beta-N-acetylglucosaminyl)-L-asparaginase [K01444; EC 3.5.1.26]
* SGSH (121363415): N-sulphoglucosamine sulphohydrolase [K01565; EC 3.10.1.1]
* ATP6V1H (121356845): V-type proton ATPase subunit H [K02144]
* ATP6V1A (121351537): V-type proton ATPase catalytic subunit A [K02145; EC 7.1.2.2]
* 121360146: V-type proton ATPase catalytic subunit A-like [K02145; EC 7.1.2.2]
* ATP6V0D1 (121348764): V-type proton ATPase subunit d 1 [K02146]
* ATP6V0D2 (121351956): V-type proton ATPase subunit d 2 [K02146]
* ATP6V1B1 (121352042): V-type proton ATPase subunit B, kidney isoform [K02147]
* ATP6V1B2 (121355872): V-type proton ATPase subunit B, brain isoform [K02147]
* ATP6V1C1 (121355431): V-type proton ATPase subunit C 1 [K02148]
* ATP6V1C2 (121359140): V-type proton ATPase subunit C 2 isoform X1 [K02148]
* ATP6V1D (121349429): V-type proton ATPase subunit D [K02149]
* ATP6V1E1 (121362722): V-type proton ATPase subunit E 1 [K02150]
* ATP6V1F (121355081): V-type proton ATPase subunit F [K02151]
* ATP6V1G1 (121357493): V-type proton ATPase subunit G 1 [K02152]
* ATP6V1G3 (121360103): V-type proton ATPase subunit G 3 [K02152]
* ATP6V0E2 (121350137): V-type proton ATPase subunit e 2 [K02153]
* ATP6V0E1 (121365561): V-type proton ATPase subunit e 1 [K02153]
* ATP6V0A1 (121351172): V-type proton ATPase 116 kDa subunit a1 isoform X1 [K02154]
* TCIRG1 (121352329): V-type proton ATPase 116 kDa subunit a3 [K02154]
* ATP6V0A4 (121363532): V-type proton ATPase 116 kDa subunit a [K02154]
* ATP6V0A2 (121364965): V-type proton ATPase 116 kDa subunit a2 [K02154]
* ATP6V0C (121350626): V-type proton ATPase 16 kDa proteolipid subunit [K02155]
* ATP6V0B (121362059): V-type proton ATPase 21 kDa proteolipid subunit [K03661]
* ATP6AP1 (121355763): V-type proton ATPase subunit S1 [K03662]
* LAMTOR3 (121362627): ragulator complex protein LAMTOR3 [K04370]
* CLTA (121355711): clathrin light chain A [K04644]
* CLTB (121361287): clathrin light chain B [K04645]
* CLTC (121361576): clathrin heavy chain [K04646]
* CLTCL1 (121365168): clathrin heavy chain [K04646]
* 121356400: mucolipin 1 [K04992]
* MCOLN2 (121362002): mucolipin 2 [K04993]
* MCOLN3 (121362149): mucolipin 3 [K04994]
* CLCN7 (121350850): chloride channel 7 [K05016]
* TLR3 (121360356): toll-like receptor 3 [K05401]
* ABCA2 (121357510): ATP-binding cassette, subfamily A (ABC1), member 2 [K05642]
* ABCA5 (121363391): ATP-binding cassette, subfamily A (ABC1), member 5 [K05648]
* ABCB9 (121364974): ATP-binding cassette, subfamily B (MDR/TAP), member 9 [K05656]
* PLA2G15 (121348763): phospholipase A2 group XV isoform X1 [K06129; EC 3.1.1.5]
* 121352059: CD63 antigen-like [K06497]
* LAMP1 (121352618): lysosome-associated membrane glycoprotein 1 isoform X1 [K06528]
* LAMP2 (121363248): lysosome-associated membrane glycoprotein 2 isoform X1 [K06528]
* CD164 (121359263): sialomucin core protein 24 [K06546]
* LAMP3 (121353785): lysosome-associated membrane glycoprotein 3 [K06562]
* IGF2R (121354816): cation-independent mannose-6-phosphate receptor isoform X1 [K06564]
* MTOR (121351320): serine/threonine-protein kinase mTOR isoform X1 [K07203; EC 2.7.11.1]
* RPTOR (121363383): regulatory associated protein of mTOR [K07204]
* RAB7A (121349658): Ras-related protein Rab-7A [K07897; EC 3.6.5.2]
* ARL8B (121349619): ADP-ribosylation factor-like protein 8 [K07955]
* 121355803: ADP-ribosylation factor-like protein 8 [K07955]
* ARL8A (121365459): ADP-ribosylation factor-like protein 8 [K07955]
* SLC2A6 (121362440): MFS transporter, SP family, solute carrier family 2 (facilitated glucose transporter), member 6 [K08144]
* GNPTAB (121363579): N-acetylglucosamine-1-phosphotransferase subunits alpha/beta isoform X1 [K08239; EC 2.7.8.17]
* MLST8 (121365820): target of rapamycin complex subunit LST8 [K08266]
* BLOC1S4 (121358487): biogenesis of lysosome-related organelles complex 1 subunit 4 [K08366]
* STX17 (121358386): syntaxin 17 [K08491]
* SNAP29 (121364896): synaptosomal-associated protein 29 [K08509]
* VAMP8 (121359971): vesicle-associated membrane protein 8 [K08512]
* VAMP7 (121362812): vesicle-associated membrane protein 7 [K08515]
* CTSZ (121359538): cathepsin Z [K08568; EC 3.4.18.1]
* MITF (121352789): microphthalmia-associated transcription factor [K09455]
* GNPTG (121365860): N-acetylglucosamine-1-phosphate transferase, gamma subunit [K10087]
* M6PR (121349829): cation-dependent mannose-6-phosphate receptor [K10089]
* HGSNAT (121360189): heparan-alpha-glucosaminide N-acetyltransferase [K10532; EC 2.3.1.78]
* TELO2 (121350723): telomere length regulation protein TEL2 homolog isoform X1 [K11137]
* AP2A2 (121360942): AP-2 complex subunit alpha [K11824]
* AP2B1 (121361611): AP-2 complex subunit beta-1 [K11825]
* AP2M1 (121353713): AP-2 complex subunit mu-1 [K11826]
* SLC17A5 (121358918): MFS transporter, ACS family, solute carrier family 17 (sodium-dependent inorganic phosphate cotransporter), member 5 [K12301]
* ENTPD4 (121365990): ectonucleoside triphosphate diphosphohydrolase 4 isoform X1 [K12305; EC 3.6.1.6]
* MFSD8 (121361501): MFS transporter, DHA1 family, ceroid-lipofuscinosis neuronal protein 7 [K12307]
* GLB1 (121352994): beta-galactosidase [K12309; EC 3.2.1.23]
* CTBS (121362214): di-N-acetylchitobiase [K12310; EC 3.2.1.-]
* MAN2B1 (121363737): LOW QUALITY PROTEIN: lysosomal alpha-mannosidase [K12311; EC 3.2.1.24]
* 121350845: lysosomal alpha-glucosidase-like [K12316; EC 3.2.1.20]
* GAA (121363413): lysosomal alpha-glucosidase isoform X1 [K12316; EC 3.2.1.20]
* SLC11A1 (121356565): natural resistance-associated macrophage protein 1 [K12347]
* ASAH1 (121360282): acid ceramidase [K12348; EC 3.5.1.23]
* SMPD1 (121355115): sphingomyelin phosphodiesterase isoform X1 [K12350; EC 3.1.4.12]
* CLN6 (121354427): ceroid-lipofuscinosis neuronal protein 6 [K12359]
* CLN8 (121358886): ceroid-lipofuscinosis neuronal protein 8 [K12360]
* HEXA (121354535): beta-hexosaminidase subunit alpha [K12373; EC 3.2.1.52]
* HEXB (121363611): beta-hexosaminidase subunit beta [K12373; EC 3.2.1.52]
* 121365684: prosaposin-like [K12382]
* GM2A (121361436): ganglioside GM2 activator [K12383]
* SCARB2 (121349357): lysosome membrane protein 2 [K12384]
* NPC1 (121359013): Niemann-Pick C1 protein [K12385]
* CTNS (121361590): cystinosin [K12386]
* LAPTM4B (121355450): lysosomal-associated transmembrane protein [K12387]
* LAPTM5 (121359998): lysosomal-associated transmembrane protein [K12387]
* LAPTM4A (121360752): lysosomal-associated transmembrane protein [K12387]
* CLN5 (121355658): ceroid-lipofuscinosis neuronal protein 5 [K12390]
* AP1G1 (121362876): AP-1 complex subunit gamma-1 [K12391]
* AP1B1 (121365093): AP-1 complex subunit beta-1 [K12392]
* AP1M1 (121349908): AP-1 complex subunit mu [K12393]
* 121360135: AP-1 complex subunit mu [K12393]
* 121349929: AP-1 complex subunit sigma 1/2 [K12394]
* AP1S2 (121356223): AP-1 complex subunit sigma 1/2 [K12394]
* AP1S3 (121357921): AP-1 complex subunit sigma-3 [K12395]
* AP3D1 (121353353): AP-3 complex subunit delta [K12396]
* AP3B2 (121354563): AP-3 complex subunit beta [K12397]
* AP3B1 (121363632): AP-3 complex subunit beta [K12397]
* AP3M1 (121356750): AP-3 complex subunit mu [K12398]
* AP3M2 (121359364): AP-3 complex subunit mu [K12398]
* AP3S1 (121349035): AP-3 complex subunit sigma [K12399]
* 121352264: AP-3 complex subunit sigma [K12399]
* AP4E1 (121354478): AP-4 complex subunit epsilon-1 [K12400]
* AP4B1 (121353656): AP-4 complex subunit beta-1 [K12401]
* AP4S1 (121362522): AP-4 complex subunit sigma-1 [K12403]
* GGA1 (121361145): ADP-ribosylation factor-binding protein GGA [K12404]
* GGA3 (121363819): ADP-ribosylation factor-binding protein GGA [K12404]
* GGA2 (121365838): ADP-ribosylation factor-binding protein GGA [K12404]
* CTSA (121359657): lysosomal protective protein [K13289; EC 3.4.16.5]
* NPC2 (121355972): Niemann-Pick C2 protein [K13443]
* SUMF1 (121351235): formylglycine-generating enzyme [K13444; EC 1.8.3.7]
* TPCN2 (121349092): two pore calcium channel protein 2 [K14077]
* 121361324: solute carrier family 36 (proton-coupled amino acid transporter) [K14209]
* SLC36A4 (121364266): solute carrier family 36 (proton-coupled amino acid transporter) [K14209]
* ACP5 (121364649): tartrate-resistant acid phosphatase type 5 [K14379; EC 3.1.3.2]
* ACP2 (121349390): lysosomal acid phosphatase [K14410; EC 3.1.3.2]
* SLC15A4 (121365014): solute carrier family 15 (peptide/histidine transporter), member 3/4 [K14638]
* SLC38A9 (121355404): solute carrier family 38 (sodium-coupled neutral amino acid transporter), member 9 [K14995]
* SLC29A1 (121358601): solute carrier family 29 (equilibrative nucleoside transporter), member 1/2/3 [K15014]
* SLC29A3 (121365707): solute carrier family 29 (equilibrative nucleoside transporter), member 1/2/3 [K15014]
* TFEB (121353995): transcription factor EB [K15590]
* 121362830: Ras-related GTP-binding protein A/B [K16185]
* RRAGC (121359959): Ras-related GTP-binding protein C/D [K16186]
* RRAGD (121360485): Ras-related GTP-binding protein C/D [K16186]
* LAMTOR5 (121365427): ragulator complex protein LAMTOR5 [K16344]
* BLOC1S2 (121350162): biogenesis of lysosome-related organelles complex 1 subunit 2 [K16750]
* TPCN1 (121364834): two pore calcium channel protein 1 [K16896]
* VPS26B (121360615): vacuolar protein sorting-associated protein 26A/B [K18466]
* VPS26A (121365683): vacuolar protein sorting-associated protein 26A/B [K18466]
* VPS29 (121364776): vacuolar protein sorting-associated protein 29 [K18467]
* VPS35 (121348775): vacuolar protein sorting-associated protein 35 [K18468]
* AP5S1 (121360379): AP-5 complex subunit sigma-1 [K19024]
* AP5Z1 (121350690): AP-5 complex subunit zeta-1 [K19025]
* 121354500: spatacsin [K19026]
* ZFYVE26 (121349567): zinc finger FYVE domain-containing protein 26 [K19027]
* LITAF (121350886): lipopolysaccharide-induced tumor necrosis factor-alpha factor [K19363]
* VPS13A (121351827): vacuolar protein sorting-associated protein 13A/C [K19525]
* VPS13C (121354344): vacuolar protein sorting-associated protein 13A/C [K19525]
* SNAPIN (121353525): SNARE-associated protein Snapin [K20002]
* OSBPL1A (121358980): oxysterol-binding protein-related protein 1/2 [K20174]
* OSBPL2 (121359499): oxysterol-binding protein-related protein 1/2 [K20174]
* VPS11 (121348474): vacuolar protein sorting-associated protein 11 [K20179]
* VPS16 (121356938): vacuolar protein sorting-associated protein 16 [K20180]
* VPS18 (121349490): vacuolar protein sorting-associated protein 18 [K20181]
* VPS33A (121364837): vacuolar protein sorting-associated protein 33A [K20182]
* VPS39 (121349396): Vam6/Vps39-like protein vacuolar protein sorting-associated protein 39 [K20183]
* VPS41 (121351853): vacuolar protein sorting-associated protein 41 [K20184]
* BLOC1S1 (121363316): biogenesis of lysosome-related organelles complex 1 subunit 1 [K20185]
* BLOC1S5 (121357806): biogenesis of lysosome-related organelles complex 1 subunit 5 [K20187]
* BLOC1S6 (121354496): biogenesis of lysosome-related organelles complex 1 subunit 6 [K20188]
* DTNBP1 (121357752): dysbindin [K20189]
* LAMTOR1 (121354715): ragulator complex protein LAMTOR1 [K20397]
* LAMTOR2 (121352133): ragulator complex protein LAMTOR2 [K20398]
* DEPTOR (121355322): DEP domain-containing mTOR-interacting protein [K20402]
* 121359505: DEP domain-containing mTOR-interacting protein [K20402]
* TTI1 (121359709): TELO2-interacting protein 1 homolog [K20403]
* OSBP (121355157): oxysterol-binding protein 1 [K20456]
* OSBPL3 (121353050): oxysterol-binding protein-related protein 3/6/7 [K20463]
* OSBPL6 (121356562): oxysterol-binding protein-related protein 3/6/7 [K20463]
* OSBPL7 (121356963): oxysterol-binding protein-related protein 3/6/7 [K20463]
* OSBPL5 (121360901): oxysterol-binding protein-related protein 5 [K20464]
* BORCS5 (121363585): BLOC-1 related complex subunit 5 [K20819]
* BORCS6 (121360495): BLOC-1 related complex subunit 6 [K20820]
* BORCS7 (121350303): BLOC-1 related complex subunit 7 [K20821]
* BORCS8 (121355571): BLOC-1 related complex subunit 8 [K20822]
* SLC11A2 (121356361): natural resistance-associated macrophage protein 2 [K21398]
* FIG4 (121359297): polyphosphoinositide phosphatase isoform X1 [K22913; EC 3.1.3.-]
* PLEKHM1 (121350548): pleckstrin homology domain-containing family M member 1 [K23282]
* OSTM1 (121359286): osteopetrosis-associated transmembrane protein 1 (chloride channel 7 beta subunit) [K23863]
* DMXL2 (121354393): rabconnectin-3a [K24155]
* DMXL1 (121362581): rabconnectin-3a [K24155]
* ROGDI (121350992): protein rogdi [K24628]
* WDR7 (121355725): rabconnectin-3b [K24738]
* TMEM175 (121355631): TMEM175 potassium channel family protein [K24915]
* NCOA7 (121354973): nuclear receptor coactivator 7 [K25442]
* LYSET (121356072): lysosomal enzyme trafficking factor [K26747]
* GPR155 (121356399): lysosomal cholesterol signaling protein [K28455]
